Target: KIF1C
Organism: Homo sapiens
Evidence: text mining, prediction, high-throughput screens or automatic expansion of pathway diagrams; not curated as such by hand
Identifier: O43896
Protein name: Kinesin-like protein KIF1C

Text-mined or predicted regulation:
1. RPS6KA3 (Ribosomal protein S6 kinase alpha-3) acts on KIF1C [NetworKIN; PMID 17570479]
2. Transcription factors without a cited paper, each regulates transcription of KIF1C: CTCF, EGR1, ESR1, HNF4A, SOX2, TAL1 [PAZAR, DoRothEA confidence D]
3. Phosphorylation at Ser1092 by RPS6KA3 [KEA; PMID 17570479]